N(7)-methylguanine-tRNA biosynthesis in Leptotrichia shahii

Class: tRNA modification. Proteins placed by automatic annotation (unreviewed entries).

Member: tRNA (guanine(46)-N(7))-methyltransferase (EC 2.1.1.33). Genes: trmB (JCM16776_0667, A0A510JMP8)
  guanosine(46) in tRNA + S-adenosyl-L-methionine = N(7)-methylguanosine(46) in tRNA + S-adenosyl-L-homocysteine [RHEA:42708]
